A KEGG organism pathway
Organism: Legionella waltersii (Prokaryotes > Bacteria > other Gammaproteobacteria > Legionella)
Genes are placed on KEGG's reference pathway by orthology. The organism may not use every step.

Genes:
dnaQ (SAMEA4504053_1556): DNA polymerase III subunit epsilon [K02342; EC 2.7.7.7]
dnaE (SAMEA4504053_2209): DNA polymerase III subunit alpha [K02337; EC 2.7.7.7]
dnaX (SAMEA4504053_3257): DNA polymerase III subunit gamma/tau [K02343; EC 2.7.7.7]
holB (SAMEA4504053_1573): DNA polymerase III, delta prime subunit [K02341; EC 2.7.7.7]
holA (SAMEA4504053_1523): DNA polymerase III subunit delta [K02340; EC 2.7.7.7]
holC (SAMEA4504053_3129): DNA polymerase III subunit chi [K02339; EC 2.7.7.7]
dnaN (SAMEA4504053_0002): DNA polymerase III subunit beta [K02338; EC 2.7.7.7]
dnaB (SAMEA4504053_1051): Replicative DNA helicase [K02314; EC 5.6.2.3]
dnaG (SAMEA4504053_2598): DNA primase DnaG [K02316; EC 2.7.7.101]
ssb_1 (SAMEA4504053_0305): single-strand DNA-binding protein [K03111]
ssb_2 (SAMEA4504053_0372): single-strand DNA-binding protein [K03111]
ssb_3 (SAMEA4504053_0675): single strand binding protein [K03111]
ssb_4 (SAMEA4504053_2176): single-strand DNA-binding protein [K03111]
rnhA (SAMEA4504053_1555): ribonuclease HI [K03469; EC 3.1.26.4]
rnhB (SAMEA4504053_1546): ribonuclease HII [K03470; EC 3.1.26.4]
polA (SAMEA4504053_0128): DNA polymerase I [K02335; EC 2.7.7.7]
ligA (SAMEA4504053_2213): DNA ligase [K01972; EC 6.5.1.2]

Name of this pathway: DNA replication - Legionella waltersii
KEGG pathway lwa03030
Class: Genetic Information Processing > Replication and repair

A complex network of interacting proteins and enzymes is required for DNA replication. Generally, DNA replication follows a multistep enzymatic pathway. At the DNA replication fork, a DNA helicase (DnaB or MCM complex) precedes the DNA synthetic machinery and unwinds the duplex parental DNA in cooperation with the SSB or RPA. On the leading strand, replication occurs continuously in a 5 to 3 direction, whereas on the lagging strand, DNA replication occurs discontinuously by synthesis and joining of short Okazaki fragments. In prokaryotes, the leading strand replication apparatus consists of a DNA polymerase (pol III core), a sliding clamp (beta), and a clamp loader (gamma delta complex). The DNA primase (DnaG) is needed to form RNA primers. Normally, during replication of the lagging-strand DNA template, an RNA primer is removed either by an RNase H or by the 5 to 3 exonuclease activity of DNA pol I, and the DNA ligase joins the Okazaki fragments. In eukaryotes, three DNA polymerases (alpha, delta, and epsilon) have been identified. DNA primase forms a permanent complex with DNA polymerase alpha. PCNA and RFC function as a clamp and a clamp loader. FEN 1 and RNase H1 remove the RNA from the Okazaki fragments and DNA ligase I joins the DNA.
